Pathway: Homologous recombination - Spiribacter curvatus
KEGG pathway spiu03440
Organism: Spiribacter curvatus (Prokaryotes > Bacteria > other Gammaproteobacteria > Spiribacter)
Projected from a reference pathway through KEGG orthologs, so not all of it need apply to this organism.
Class: Genetic Information Processing > Replication and repair

Genes:
* SPICUR_04835: hypothetical protein [K07462; EC 3.1.-.-]
* SPICUR_08135: single-stranded DNA-binding protein [K03111]
* SPICUR_00015: hypothetical protein [K03629]
* SPICUR_06185: hypothetical protein [K03584]
* SPICUR_06335: hypothetical protein [K06187]
* SPICUR_04040: recombinase RecA [K03553]
* SPICUR_09400: hypothetical protein [K02335; EC 2.7.7.7]
* SPICUR_02215: hypothetical protein [K03550]
* ruvB (SPICUR_02210): Holliday junction DNA helicase RuvB [K03551; EC 5.6.2.4]
* SPICUR_02220: hypothetical protein [K01159; EC 3.1.21.10]
* SPICUR_01550: hypothetical protein [K03655; EC 5.6.2.4]
* SPICUR_05840: hypothetical protein [K03582; EC 3.1.11.5]
* SPICUR_05835: hypothetical protein [K03583; EC 3.1.11.5]
* SPICUR_05845: hypothetical protein [K03581; EC 3.1.11.5]
* SPICUR_04935: hypothetical protein [K02337; EC 2.7.7.7]
* SPICUR_00010: hypothetical protein [K02338; EC 2.7.7.7]
* SPICUR_06345: hypothetical protein [K02343; EC 2.7.7.7]
* SPICUR_08065: hypothetical protein [K02340; EC 2.7.7.7]
* SPICUR_04565: hypothetical protein [K02341; EC 2.7.7.7]
* SPICUR_07055: hypothetical protein [K02342; EC 2.7.7.7]
* SPICUR_06320: hypothetical protein [K02342; EC 2.7.7.7]
* SPICUR_03330: hypothetical protein [K02342; EC 2.7.7.7]
* SPICUR_02710: hypothetical protein [K02339; EC 2.7.7.7]
* SPICUR_01320: hypothetical protein [K04066; EC 5.6.2.4]
* SPICUR_02845: hypothetical protein [K02686]
